Organism: Vaccinium macrocarpon
Source: MapMan bin assignment (PLAZA 5.0)

Genes assigned to this bin (1):
- vmacro05794

MapMan bin: Protein modification > lipidation > glycophosphatidylinositol (GPI) anchor addition > GPI pre-assembly > phosphoethanolamine transferase-I (PIG-N)
Identifier: 18.3.4.1.6
Parent bin: Protein modification > lipidation > glycophosphatidylinositol (GPI) anchor addition > GPI pre-assembly
